UDP-alpha-D-glucuronate biosynthesis in Accipiter nisus

Class: Nucleotide-sugar biosynthesis. Proteins placed by automatic annotation (unreviewed entries).

Sub-pathway: UDP-alpha-D-glucuronate from UDP-alpha-D-glucose
Step 1 of 1: UDP-glucose 6-dehydrogenase (EC 1.1.1.22). Genes: ENSANIG00000010205.1 (A0A8B9MZM1)
  UDP-alpha-D-glucose + 2 NAD(+) + H2O = UDP-alpha-D-glucuronate + 2 NADH + 3 H(+) [RHEA:23596]
